Organism: Nonomuraea turkmeniaca. Proteins placed by automatic annotation (unreviewed entries).

Sub-pathway: UDP-alpha-D-glucuronate from UDP-alpha-D-glucose
Step 1 of 1: UDP-glucose 6-dehydrogenase (EC 1.1.1.22). Genes: ETD86_46565 (A0A5S4EYF8), ETD86_30725 (A0A5S4FTZ6)
  UDP-alpha-D-glucose + 2 NAD(+) + H2O = UDP-alpha-D-glucuronate + 2 NADH + 3 H(+) [RHEA:23596]

Pathway: UDP-alpha-D-glucuronate biosynthesis (nucleotide-sugar biosynthesis) in Nonomuraea turkmeniaca.
